EMBL GEMs Flaviramulus ichthyoenteri Th78: Transport
Organism: Flaviramulus ichthyoenteri Th78
53 reactions and 29 genes.
The model file names no subsystems; reactions are grouped by the subsystem or pathway that their identifiers have in BiGG, VMH, KEGG or MetaCyc, so a group may be only a fragment of its pathway.

reaction | equation | compartment | EC | gene rule | PMID
Acetoin transport via ABC system | ATP [cytosol] + H2O [cytosol] + R Acetoin [extracellular space] → ADP [cytosol] + H+ [cytosol] + Phosphate [cytosol] + R Acetoin [cytosol] | several | - | - | -
Adenosine transport in via proton symport | Adenosine [extracellular space] + H+ [extracellular space] → Adenosine [cytosol] + H+ [cytosol] | several | - | WP_081997799.1 | -
Agmatine/putrescine antiporter (periplasm) | Putrescine [cytosol] + Agmatine [periplasm] ⇌ Agmatine [cytosol] + Putrescine [periplasm] | several | - | - | -
L-arabinose transport via proton symport | L-Arabinose [extracellular space] + H+ [extracellular space] ⇌ L-Arabinose [cytosol] + H+ [cytosol] | several | - | WP_034044682.1 | -
L aspartate reversible transport via proton symport | L-Aspartate [extracellular space] + H+ [extracellular space] ⇌ L-Aspartate [cytosol] + H+ [cytosol] | several | - | WP_034045219.1 | -
Cadmium transport out via ABC system | ATP [cytosol] + Cadmium [cytosol] + H2O [cytosol] → ADP [cytosol] + H+ [cytosol] + Phosphate [cytosol] + Cadmium [extracellular space] | several | 3.6.3.46 | WP_034043608.1 | -
Oligo-cellulose (6) transport via ABC system | ATP [cytosol] + H2O [cytosol] + Cellulose (n=6 repeating units) [extracellular space] → ADP [cytosol] + H+ [cytosol] + Phosphate [cytosol] + Cellulose (n=6 repeating units) [cytosol] | several | - | - | -
Cobalt (Co+2) transport via diffusion (extracellular to cytoplasm) | Co2+ [cytosol] ⇌ Co2+ [extracellular space] | several | - | WP_034040382.1 | -
Copper export via ATPase | ATP [cytosol] + Cu2+ [cytosol] + H2O [cytosol] → ADP [cytosol] + H+ [cytosol] + Phosphate [cytosol] + Cu2+ [extracellular space] | several | 3.6.3.4 | WP_034044908.1 or WP_052143654.1 | -
Cytidine transport in via proton symport | Cytidine [extracellular space] + H+ [extracellular space] → Cytidine [cytosol] + H+ [cytosol] | several | - | WP_081997799.1 | -
Diacetyl transport out via proton antiport | H+ [extracellular space] + Diacetyl [cytosol] → H+ [cytosol] + Diacetyl [extracellular space] | several | - | - | -
D-alanine transport via proton symport | D-Alanine [extracellular space] + H+ [extracellular space] ⇌ D-Alanine [cytosol] + H+ [cytosol] | several | - | WP_034044764.1 | -
D-serine transport via proton symport | H+ [extracellular space] + D-Serine [extracellular space] ⇌ H+ [cytosol] + D-Serine [cytosol] | several | - | WP_034044764.1 | -
Iron (II) transport via ABC system | ATP [cytosol] + H2O [cytosol] + Fe2+ [extracellular space] → ADP [cytosol] + Fe2+ [cytosol] + H+ [cytosol] + Phosphate [cytosol] | several | - | WP_034042664.1 or WP_034043425.1 | -
D-fructose transport in via proton symport (periplasm) | D-Fructose [periplasm] + H+ [periplasm] → D-Fructose [cytosol] + H+ [cytosol] | several | - | WP_034044682.1 | -
D galactose transport in via proton symport | D-Galactose [extracellular space] + H+ [extracellular space] → D-Galactose [cytosol] + H+ [cytosol] | several | - | WP_034040466.1 or WP_034044682.1 | -
Galactitol transport via PEP:Pyr PTS | Phosphoenolpyruvate [cytosol] + Galactitol [extracellular space] → Galactitol 1-phosphate [cytosol] + Pyruvate [cytosol] | several | - | - | -
D-galacturonate transport via proton symport, reversible | D-Galacturonate [extracellular space] + H+ [extracellular space] ⇌ D-Galacturonate [cytosol] + H+ [cytosol] | several | - | WP_034045664.1 | -
D-gluconate transport via proton symport, reversible | D-Gluconate [extracellular space] + H+ [extracellular space] ⇌ D-Gluconate [cytosol] + H+ [cytosol] | several | - | WP_034045181.1 | -
D-glucuronate transport via proton symport, reversible | D-Glucuronate [extracellular space] + H+ [extracellular space] ⇌ D-Glucuronate [cytosol] + H+ [cytosol] | several | - | WP_034045664.1 | -
Glucan transport via ATP transporter | ATP [cytosol] + H2O [cytosol] + Beta-1,3/1,4-glucan (Barley, n=6, Glc beta1->3,4 Glc) [extracellular space] → ADP [cytosol] + H+ [cytosol] + Phosphate [cytosol] + Beta-1,3/1,4-glucan (Barley, n=6, Glc beta1->3,4 Glc) [cytosol] | several | - | - | -
Glucan transport via ATP transporter | ATP [cytosol] + H2O [cytosol] + Beta-1,3/1,4-glucan (Barley, n=4, Glc beta1->3,4 Glc) [extracellular space] → ADP [cytosol] + H+ [cytosol] + Phosphate [cytosol] + Beta-1,3/1,4-glucan (Barley, n=4, Glc beta1->3,4 Glc) [cytosol] | several | - | - | -
L glutamate transport via proton symport  reversible | L-Glutamate [extracellular space] + H+ [extracellular space] ⇌ L-Glutamate [cytosol] + H+ [cytosol] | several | - | WP_034045219.1 | -
Na+/glutamate symport | L-Glutamate [extracellular space] + Sodium [extracellular space] → L-Glutamate [cytosol] + Sodium [cytosol] | several | - | WP_034045219.1 | -
Glycine betaine transport via proton symport, reversible | Glycine betaine [extracellular space] + H+ [extracellular space] ⇌ Glycine betaine [cytosol] + H+ [cytosol] | several | - | - | -
Hexadecanoate transport via proton symport | H+ [periplasm] + Hexadecanoate (n-C16:0) [periplasm] → H+ [cytosol] + Hexadecanoate (n-C16:0) [cytosol] | several | - | WP_081997637.1 | -
L histidine reversible transport via proton symport | H+ [extracellular space] + L-Histidine [extracellular space] ⇌ H+ [cytosol] + L-Histidine [cytosol] | several | - | WP_034043585.1 | -
L isoleucine reversible transport via proton symport | H+ [extracellular space] + L-Isoleucine [extracellular space] ⇌ H+ [cytosol] + L-Isoleucine [cytosol] | several | - | WP_034041988.1 | -
Inositol transport in via proton symport | H+ [extracellular space] + Myo-Inositol [extracellular space] ⇌ H+ [cytosol] + Myo-Inositol [cytosol] | several | - | - | -
L leucine reversible transport via proton symport | H+ [extracellular space] + L-Leucine [extracellular space] ⇌ H+ [cytosol] + L-Leucine [cytosol] | several | - | WP_034041988.1 | -
Laminoribiose transport via ABC-transporter | ATP [cytosol] + H2O [cytosol] + Laminaribiose [extracellular space] → ADP [cytosol] + H+ [cytosol] + Phosphate [cytosol] + Laminaribiose [cytosol] | several | - | - | -
Malate HNa lactate antiporter | L-Lactate [cytosol] + Sodium [cytosol] + 2 H+ [extracellular space] + L-Malate [extracellular space] → 2 H+ [cytosol] + L-Malate [cytosol] + L-Lactate [extracellular space] + Sodium [extracellular space] | several | - | WP_034045019.1 | -
MALTHPabc | ATP [cytosol] + H2O [cytosol] + Maltoheptaose [extracellular space] → ADP [cytosol] + H+ [cytosol] + Maltoheptaose [cytosol] + Phosphate [cytosol] | several | - | - | -
Magnesium transport in/out via permease (no H+) | Magnesium [extracellular space] → Magnesium [cytosol] | several | - | WP_034040382.1 or WP_034045858.1 | -
Manganese transport via ABC system | ATP [cytosol] + H2O [cytosol] + Mn2+ [extracellular space] → ADP [cytosol] + H+ [cytosol] + Mn2+ [cytosol] + Phosphate [cytosol] | several | 3.6.3.35 | WP_034042651.1 and WP_034042653.1 and WP_034042656.1 and WP_034042657.1 | -
Manganese transport in via proton symport | H+ [extracellular space] + Mn2+ [extracellular space] → H+ [cytosol] + Mn2+ [cytosol] | several | - | WP_034040071.1 or WP_052143612.1 | -
Ammonia ireversible transport (periplasm) | H+ [periplasm] + Ammonium [periplasm] → H+ [cytosol] + Ammonium [cytosol] | several | - | WP_034042099.1 | -
Nickel transport via ABC system | ATP [cytosol] + H2O [cytosol] + Nickel [extracellular space] → ADP [cytosol] + H+ [cytosol] + Nickel [cytosol] + Phosphate [cytosol] | several | 3.6.3.24 | - | -
O-antigen unit (O5) translocase | H+ [periplasm] + Undecaprenyl diphosphate galactose-rhamnose-mannose-abequose-acetyl [cytosol] → H+ [cytosol] + Undecaprenyl diphosphate galactose-rhamnose-mannose-abequose-acetyl [periplasm] | several | - | - | -
O-antigen unit (O5) translocase | Undecaprenyl diphosphate galactose-rhamnose-mannose-abequose-acetyl [periplasm] → Undecaprenyl diphosphate galactose-rhamnose-mannose-abequose-acetyl [extracellular space] | several | - | - | -
Pdima translocase | Phthiocerol dimycocerosate A (Mtb) [cytosol] → Phthiocerol dimycocerosate A (Mtb) [extracellular space] | several | - | - | -
Phosphate transport in/out via three Na+ symporter | 3 Sodium [extracellular space] + Phosphate [extracellular space] → 3 Sodium [cytosol] + Phosphate [cytosol] | several | - | WP_034042722.1 | -
Sulfate transport in via proton symport | H+ [extracellular space] + Sulfate [extracellular space] → H+ [cytosol] + Sulfate [cytosol] | several | - | WP_034043741.1 | -
Sulfur diffusion | Sulfur [extracellular space] ⇌ Sulfur [cytosol] | several | - | none (spontaneous) | -
Thymidine transport in via proton symport | H+ [extracellular space] + Thymidine [extracellular space] → H+ [cytosol] + Thymidine [cytosol] | several | - | WP_081997799.1 | -
L valine reversible transport via proton symport | H+ [extracellular space] + L-Valine [extracellular space] ⇌ H+ [cytosol] + L-Valine [cytosol] | several | - | WP_034041988.1 | -
Xylotriose ABC transport | ATP [cytosol] + H2O [cytosol] + Xylotriose [extracellular space] → ADP [cytosol] + H+ [cytosol] + Phosphate [cytosol] + Xylotriose [cytosol] | several | - | - | -
Xylobiose ABC transport | ATP [cytosol] + H2O [cytosol] + Xylobiose [extracellular space] → ADP [cytosol] + H+ [cytosol] + Phosphate [cytosol] + Xylobiose [cytosol] | several | - | - | -
D-xylose transport in via proton symport | H+ [extracellular space] + D-Xylose [extracellular space] → H+ [cytosol] + D-Xylose [cytosol] | several | - | WP_034044682.1 | -
Cadminum transport out via antiport | Cadmium [cytosol] + H+ [extracellular space] + Potassium [extracellular space] → H+ [cytosol] + Potassium [cytosol] + Cadmium [extracellular space] | several | - | WP_034042426.1 | -
NAKtr | Potassium [cytosol] + Sodium [extracellular space] → Sodium [cytosol] + Potassium [extracellular space] | several | - | - | -
Potassium transport via uniport (facilitated diffusion) | Potassium [extracellular space] → Potassium [cytosol] | several | - | WP_034040176.1 | -
Zinc transport out via antiport | Zinc [cytosol] + H+ [extracellular space] + Potassium [extracellular space] → H+ [cytosol] + Potassium [cytosol] + Zinc [extracellular space] | several | - | WP_034042426.1 | -

Genes: WP_081997799.1, WP_034044682.1, WP_034045219.1, WP_034043608.1, WP_034042426.1, WP_034040382.1, WP_034044908.1, WP_052143654.1, WP_034044764.1, WP_034042664.1, WP_034043425.1, WP_034040466.1, WP_034045664.1, WP_034045181.1, WP_081997637.1, WP_034043585.1, WP_034041988.1, WP_034040176.1, WP_034045019.1, WP_034045858.1, WP_034042651.1, WP_034042653.1, WP_034042656.1, WP_034042657.1, WP_034040071.1, WP_052143612.1, WP_034042099.1, WP_034042722.1, WP_034043741.1